# Prodigiosin biosynthesis - Ktedonobacteria bacterium brp13
KEGG pathway kbb00333
Organism: Ktedonobacteria bacterium brp13 (Prokaryotes > Bacteria > Chloroflexota > unclassified Ktedonobacteria)
Derived from the reference map by orthology, which does not show that the pathway is active here.
Class: Metabolism > Biosynthesis of other secondary metabolites

[Reactions]
- L-Proline => L-Prolyl-[pcp]. L-Proline + Peptidyl-carrier protein + ATP <=> L-Prolyl-[pcp] + AMP + Diphosphate (R06746, EC 6.2.1.53). Catalysed by L-proline---[L-prolyl-carrier protein] ligase: ccbrp13_70310.
- L-Prolyl-[pcp] => Pyrrole-2-carbonyl-[pcp]. L-Prolyl-[pcp] + 2 Electron-transferring flavoprotein <=> Pyrrole-2-carbonyl-[pcp] + 2 Reduced electron-transferring flavoprotein (R06747, EC 1.3.8.14). Catalysed by L-prolyl-PCP dehydrogenase: ccbrp13_70320.
- Malonyl-CoA => Dodecanoyl-[acyl-carrier protein]. Malonyl-CoA + Acetyl-CoA <=> Dodecanoyl-[acyl-carrier protein] (R11671). Catalysed by 3-oxoacyl-[acyl-carrier protein] reductase: ccbrp13_10230, fabG_1 (ccbrp13_15200), ccbrp13_17220, ccbrp13_23310, ccbrp13_45650, ccbrp13_50720, ccbrp13_66800, ccbrp13_67070; enoyl-[acyl-carrier protein] reductase I: fabI (ccbrp13_45690); [acyl-carrier-protein] S-malonyltransferase: ccbrp13_38720, ccbrp13_66610.
